L-serine biosynthesis in Adineta steineri

Class: Amino-acid biosynthesis. Proteins placed by automatic annotation (unreviewed entries).

Sub-pathway: L-serine from 3-phospho-D-glycerate
Step 2 of 3: phosphoserine transaminase (EC 2.6.1.52). Genes: QVE165_LOCUS35145 (A0A814HLF5)
  O-phospho-L-serine + 2-oxoglutarate = 3-phosphooxypyruvate + L-glutamate [RHEA:14329]
  4-(phosphooxy)-L-threonine + 2-oxoglutarate = (R)-3-hydroxy-2-oxo-4-phosphooxybutanoate + L-glutamate [RHEA:16573]

Not placed at a step:
Other members. Genes: QVE165_LOCUS20927 (A0A814G9X0), QVE165_LOCUS26481 (A0A814X9E4), QVE165_LOCUS49545 (A0A815Z323)
